Organism: Manihot esculenta
Source: CassavaCyc table of unknown date (computationally predicted pathway/genome database)

Steps:
1. thiosulfate + hydrogen cyanide => 2 H+ + sulfite + thiocyanate (EC 2.8.1.1; location: periplasm (sensu Gram-negative Bacteria), cytosol)
   enzyme: thiosulfate sulfurtransferase, encoded by Manes.01G151800, Manes.02G111200, Manes.06G175700, Manes.14G010300, Manes.14G010400

Genes (5): Manes.01G151800, Manes.02G111200, Manes.06G175700, Manes.14G010300, Manes.14G010400

This is the pathway thiosulfate disproportionation IV (rhodanese)

Identifier: PWY-5350
Pathway class: Thiosulfate Disproportionation
Evidence in the reference record: experimental

Summary (from the reference record of this pathway):
Cyanide may be produced in plants during a number of biochemical processes including cyanogenic glucoside degradation and ethylene biosynthesis I (plants) (rev in ). Cyanide is quite toxic and plants need mechanisms to protect themselves from this compound. β-cyanoalanine synthases appear to play a primary role in cyanide detoxification in plants (shown in the cyanide degradation pathway), however, other mechansims, such as the thiosulfanate disproportionation depicted in this pathway, may also be part of the cyanide detoxification process. Although the majority of cyanide may be actively metabolised by plants, cyanide may also contribute to the regulation of several plant processes such as ethylene biosynthesis, nitrate assimiliation, and seed germination. Arabidopsis plants have been shown to have thiosulfate sulfurtransferase activity that increases during the 5th and 6th week of the plant growth period [PMID 17408957]. Several sulfurtransferase enzymes have been shown to accept thiosulfate as a substrate in vitro, including ST1 (3-mercaptopyruvate sulfurtransferase), ST2 (3-mercaptopyruvate sulfurtransferase), and ST16 (sulfurtransferase), however, based on their low activity with this substrate, these are not good candidates for participating in this pathway in vivo [PMID 12482606, 10951223]. However, STR18 shows a high degree of activity in vitro [PMID 12482606] and its expression levels are only detectable in 5 and 6 week-old plants, closely matching the rise in thiosulfate sulfurtransferase activity observed in mature plants [PMID 17408957].
